Pathway: Bacterial secretion system - Aeromicrobium duanguangcaii
KEGG pathway adb03070
Organism: Aeromicrobium duanguangcaii (Prokaryotes > Bacteria > Actinomycetota > Aeromicrobium)
Genes are placed on KEGG's reference pathway by orthology. The organism may not use every step.
Only part of this genome's gene assignments is listed here.
Class: Environmental Information Processing > Membrane transport

Gram-negative bacteria secrete a wide range of proteins whose functions include biogenesis of organelles, such as pilli and flagella, nutrient acquisition, virulence, and efflux of drugs and other toxins. Six distinct secretion systems have been shown to mediate protein export through the inner and outer membranes of Gram-negative bacteria. These pathways are highly conserved throughout the Gram-negative bacterial species. In Gram-positive bacteria, secreted proteins are commonly translocated across the single membrane by the Sec pathway or the two-arginine (Tat) pathway.

Genes:
  secA (NP095_04310): preprotein translocase subunit SecA [K03070; EC 7.4.2.8]
  secE (NP095_02210): preprotein translocase subunit SecE [K03073]
  secG (NP095_08850): preprotein translocase subunit SecG [K03075]
  secY (NP095_02415): preprotein translocase subunit SecY [K03076]
  ffh (NP095_07785): signal recognition particle subunit SRP54 [K03106; EC 3.6.5.4]
  ftsY (NP095_07760): fused signal recognition particle receptor [K03110]
  tatC (NP095_08275): sec-independent protein translocase protein TatC [K03118]
  tatC (NP095_14275): sec-independent protein translocase protein TatC [K03118]
  yajC (NP095_06945): preprotein translocase subunit YajC [K03210]
  yidC (NP095_15210): YidC/Oxa1 family membrane protein insertase [K03217]
  secD (NP095_06445): SecD/SecF fusion protein [K12257]
